Amino acid metabolism

Organism: Vigna radiata
Source: Plant Reactome R-VRA-2744343; GO: amino acid metabolic process (GO:0006520)

Inferred computationally, by protein orthology, from the curated rice pathway; names of forms and residue numbers follow that pathway's proteins.

Part of: Metabolism and regulation
Contains the pathways:
- Citrulline-nitric oxide cycle
- Methionine salvage pathway
- S-adenosyl-L-methionine cycle
- S-methylmethionine cycle
- Amino acid biosynthesis
- Amino acid catabolism

Members (sub-pathways included) (200): LOC106752544, LOC106752554, LOC106752579, LOC106752704, LOC106752735, LOC106752764, LOC106752873, LOC106753014, LOC106753402, LOC106753903, LOC106754043, LOC106754111, LOC106754273, LOC106754716, LOC106754783, LOC106754885, LOC106755666, LOC106756016, LOC106756019, LOC106756101, LOC106756231, LOC106756270, LOC106756387, LOC106756453, LOC106756560, LOC106757067, LOC106757179, LOC106757638, LOC106757648, LOC106757904, LOC106757980, LOC106757991, LOC106758153, LOC106758570, LOC106758627, LOC106759016, LOC106759201, LOC106759377, LOC106759663, LOC106759670, LOC106759786, LOC106759830, LOC106760183, LOC106760450, LOC106760801, LOC106760833, LOC106760869, LOC106761041, LOC106761584, LOC106761766, LOC106761951, LOC106762079, LOC106762192, LOC106762229, LOC106762480, LOC106762597, LOC106762720, LOC106762863, LOC106762900, LOC106762964, LOC106762975, LOC106762988, LOC106763421, LOC106763748, LOC106763809, LOC106763835, LOC106763905, LOC106764243, LOC106764630, LOC106764633, LOC106764692, LOC106764754, LOC106764801, LOC106764892, LOC106765110, LOC106765124, LOC106765301, LOC106765328, LOC106765524, LOC106765697, LOC106765770, LOC106765864, LOC106765921, LOC106766629, LOC106766638, LOC106766647, LOC106767015, LOC106767445, LOC106767755, LOC106767895, LOC106768193, LOC106768314, LOC106768315, LOC106768402, LOC106768517, LOC106768797, LOC106768850, LOC106768856, LOC106769194, LOC106769203, LOC106769346, LOC106769402, LOC106769426, LOC106769459, LOC106769504, LOC106769688, LOC106769802, LOC106770696, LOC106770733, LOC106771046, LOC106771070, LOC106771122, LOC106771609, LOC106772109, LOC106772116, LOC106772130, LOC106772339, LOC106772547, LOC106772593, LOC106772699, LOC106772732, LOC106772755, LOC106772804, LOC106773079, LOC106773178, LOC106773786, LOC106773917, LOC106774034, LOC106774140, LOC106774216, LOC106774309, LOC106774338, LOC106774414, LOC106774479, LOC106774531, LOC106774562, LOC106774706, LOC106775060, LOC106775408, LOC106775438, LOC106775673, LOC106775732, LOC106775741, LOC106775765, LOC106775776, LOC106775809, LOC106775828, LOC106775847, LOC106775874, LOC106775890, LOC106775979, LOC106776015, LOC106776052, LOC106776084, LOC106776157, LOC106776178, LOC106776197, LOC106776407, LOC106776959, LOC106777054, LOC106777076, LOC106777172, LOC106777296, LOC106777325, LOC106777441, LOC106777516, LOC106777538, LOC106777667, LOC106777802, LOC106777815, LOC106777938, LOC106777955, LOC106778036, LOC106778084, LOC106778250, LOC106778599, LOC106778700, LOC106778812, LOC106778836, LOC106778879, LOC106779222, LOC106779705, LOC106780182, LOC106780638, LOC106780687, LOC106780771, LOC106780772, VRACS7, Vradi0007s02200, Vradi02g12770, Vradi0322s00020, Vradi0322s00040, Vradi04g04640, Vradi05g01960, Vradi05g21230, Vradi06g03960, Vradi07g17720, Vradi07g26200, Vradi09g09030, Vradi10g01980